# Phosphonate and phosphinate metabolism - Populus alba (white poplar)
KEGG pathway palz00440
Organism: Populus alba (white poplar) (Eukaryotes > Plants > Eudicots > Willow family)
Projected from a reference pathway through KEGG orthologs, so not all of it need apply to this organism.
Class: Metabolism > Metabolism of other amino acids

Reactions:
* 2-Aminoethylphosphonate => CMP-2-aminoethylphosphonate. CTP + 2-Aminoethylphosphonate <=> Diphosphate + CMP-2-aminoethylphosphonate (R04247, EC 2.7.7.14). Catalysed by ethanolamine-phosphate cytidylyltransferase: 118033636, 118047215, 118048229, 118052139.
* CMP-2-aminoethylphosphonate => Diacylglyceryl-2-aminoethylphosphonate. CMP-2-aminoethylphosphonate + 1,2-Diacyl-sn-glycerol <=> CMP + Diacylglyceryl-2-aminoethylphosphonate (R04920, EC 2.7.8.1). Catalysed by ethanolaminephosphotransferase: 118040023, 118047280.
* N-Trimethyl-2-aminoethylphosphonate => CMP-N-trimethyl-2-aminoethylphosphonate. CTP + N-Trimethyl-2-aminoethylphosphonate <=> Diphosphate + CMP-N-trimethyl-2-aminoethylphosphonate (R02590, EC 2.7.7.15). Catalysed by choline-phosphate cytidylyltransferase: 118032240, 118037271, 118039060, 118058482, 118062834.
